Organism: Maioricimonas rarisocia. Proteins placed by automatic annotation (unreviewed entries).

Other members. Genes: galT_1 (Mal4_06540, A0A517Z1S7)

Pathway: galactose metabolism (carbohydrate metabolism) in Maioricimonas rarisocia.
